A KEGG organism pathway
Organism: Castellaniella defragrans (Prokaryotes > Bacteria > Betaproteobacteria > Castellaniella)
Genes are placed on KEGG's reference pathway by orthology. The organism may not use every step.

[Reaction sequence 1 (genes listed for only part of it)]
(1) D-Glyceraldehyde 3-phosphate + Pyruvate <=> 1-Deoxy-D-xylulose 5-phosphate. Pyruvate + D-Glyceraldehyde 3-phosphate <=> 1-Deoxy-D-xylulose 5-phosphate + CO2 (R05636, EC 2.2.1.7). Catalysed by 1-deoxy-D-xylulose-5-phosphate synthase: BN940_12611.
(2) 1-Deoxy-D-xylulose 5-phosphate => 2-C-Methyl-D-erythritol 4-phosphate. 2-C-Methyl-D-erythritol 4-phosphate + NADP+ <=> 1-Deoxy-D-xylulose 5-phosphate + NADPH + H+ (R05688, EC 1.1.1.267). Catalysed by 1-deoxy-D-xylulose-5-phosphate reductoisomerase: BN940_09911.
(3) 2-C-Methyl-D-erythritol 4-phosphate => 4-(Cytidine 5'-diphospho)-2-C-methyl-D-erythritol. 2-C-Methyl-D-erythritol 4-phosphate + CTP <=> 4-(Cytidine 5'-diphospho)-2-C-methyl-D-erythritol + Diphosphate (R05633, EC 2.7.7.60). Catalysed by 2-C-methyl-D-erythritol 4-phosphate cytidylyltransferase: BN940_05181.
(4) 4-(Cytidine 5'-diphospho)-2-C-methyl-D-erythritol => 2-Phospho-4-(cytidine 5'-diphospho)-2-C-methyl-D-erythritol. 4-(Cytidine 5'-diphospho)-2-C-methyl-D-erythritol + ATP <=> 2-Phospho-4-(cytidine 5'-diphospho)-2-C-methyl-D-erythritol + ADP (R05634, EC 2.7.1.148). Catalysed by 4-diphosphocytidyl-2-C-methyl-D-erythritol kinase: BN940_16321.
(5) 2-Phospho-4-(cytidine 5'-diphospho)-2-C-methyl-D-erythritol => 2-C-Methyl-D-erythritol 2,4-cyclodiphosphate. 2-Phospho-4-(cytidine 5'-diphospho)-2-C-methyl-D-erythritol <=> 2-C-Methyl-D-erythritol 2,4-cyclodiphosphate + CMP (R05637, EC 4.6.1.12). Catalysed by 2-C-methyl-D-erythritol 2,4-cyclodiphosphate synthase: BN940_05186.
(6) 2-C-Methyl-D-erythritol 2,4-cyclodiphosphate => 1-Hydroxy-2-methyl-2-butenyl 4-diphosphate. 2-C-Methyl-D-erythritol 2,4-cyclodiphosphate + 2 Reduced ferredoxin <=> 1-Hydroxy-2-methyl-2-butenyl 4-diphosphate + H2O + 2 Oxidized ferredoxin (R08689, EC 1.17.7.1). Catalysed by (E)-4-hydroxy-3-methylbut-2-enyl-diphosphate synthase: BN940_08356. Alternatively: 1-Hydroxy-2-methyl-2-butenyl 4-diphosphate + H2O + Oxidized flavodoxin <=> 2-C-Methyl-D-erythritol 2,4-cyclodiphosphate + Reduced flavodoxin (R10859, EC 1.17.7.3). Catalysed by (E)-4-hydroxy-3-methylbut-2-enyl-diphosphate synthase: BN940_08356.
(7) 1-Hydroxy-2-methyl-2-butenyl 4-diphosphate => Isopentenyl diphosphate. 1-Hydroxy-2-methyl-2-butenyl 4-diphosphate + 2 Reduced ferredoxin + 2 H+ <=> Isopentenyl diphosphate + 2 Oxidized ferredoxin + H2O (R05884, EC 1.17.7.4). Catalysed by 4-hydroxy-3-methylbut-2-en-1-yl diphosphate reductase: BN940_05831.
(8) Isopentenyl diphosphate <=> Dimethylallyl diphosphate. Reaction R01123. No gene is listed for this step.

[Reaction sequence 2 (genes listed for only part of it)]
(1) Dimethylallyl diphosphate + Isopentenyl diphosphate => Geranyl diphosphate. Dimethylallyl diphosphate + Isopentenyl diphosphate <=> Diphosphate + Geranyl diphosphate (R01658, EC 2.5.1.1). Catalysed by farnesyl diphosphate synthase: BN940_12616.
(2) Geranyl diphosphate + Isopentenyl diphosphate => trans,trans-Farnesyl diphosphate. Geranyl diphosphate + Isopentenyl diphosphate <=> Diphosphate + trans,trans-Farnesyl diphosphate (R02003, EC 2.5.1.10). Catalysed by farnesyl diphosphate synthase: BN940_12616.
(3) trans,trans-Farnesyl diphosphate + Isopentenyl diphosphate => Geranylgeranyl diphosphate. Reaction R02061. No gene is listed for this step.

[Further reactions]
Acetyl-CoA <=> Acetoacetyl-CoA. 2 Acetyl-CoA <=> CoA + Acetoacetyl-CoA (R00238, EC 2.3.1.9). Catalysed by acetyl-CoA C-acetyltransferase: BN940_00541, BN940_01506, BN940_08896, BN940_14231, BN940_14271.
trans-Anhydromevalonate 5-phosphate => Isopentenyl phosphate. trans-Anhydromevalonate 5-phosphate <=> Isopentenyl phosphate + CO2 (R12895, EC 4.1.1.126). Catalysed by flavin prenyltransferase: BN940_03026.
1-Hydroxy-2-methyl-2-butenyl 4-diphosphate => Dimethylallyl diphosphate. Dimethylallyl diphosphate + 2 Oxidized ferredoxin + H2O <=> 1-Hydroxy-2-methyl-2-butenyl 4-diphosphate + 2 Reduced ferredoxin + 2 H+ (R08210, EC 1.17.7.4). Catalysed by 4-hydroxy-3-methylbut-2-en-1-yl diphosphate reductase: BN940_05831.
trans,trans-Farnesyl diphosphate => di-trans,poly-cis-Undecaprenyl diphosphate. trans,trans-Farnesyl diphosphate + 8 Isopentenyl diphosphate <=> di-trans,poly-cis-Undecaprenyl diphosphate + 8 Diphosphate (R06447, EC 2.5.1.31). Catalysed by undecaprenyl diphosphate synthase: BN940_09901.
trans,trans-Farnesyl diphosphate => all-trans-Octaprenyl diphosphate. trans,trans-Farnesyl diphosphate + 5 Isopentenyl diphosphate <=> all-trans-Octaprenyl diphosphate + 5 Diphosphate (R09248, EC 2.5.1.90). Catalysed by octaprenyl-diphosphate synthase: BN940_03641.
S-Farnesyl protein => Protein C-terminal S-farnesyl-L-cysteine. S-Farnesyl protein + H2O <=> Protein C-terminal S-farnesyl-L-cysteine + Peptide (R09845, EC 3.4.24.84). Catalysed by STE24 endopeptidase: BN940_07291.

This pathway is Terpenoid backbone biosynthesis - Castellaniella defragrans.
KEGG pathway cdn00900
Class: Metabolism > Metabolism of terpenoids and polyketides
